Organism: Streptomyces oceani. Proteins placed by automatic annotation (unreviewed entries).

Sub-pathway: L-threonine from L-aspartate
Step 1 of 5: aspartate kinase (EC 2.7.2.4). Genes: AN216_23320 (A0A1E7JW66)
  L-aspartate + ATP = 4-phospho-L-aspartate + ADP [RHEA:23776]
Step 2 of 5: aspartate-semialdehyde dehydrogenase (EC 1.2.1.11). Genes: asd (AN216_13100, A0A1E7KGS3)
  L-aspartate 4-semialdehyde + phosphate + NADP(+) = 4-phospho-L-aspartate + NADPH + H(+) [RHEA:24284]
Step 3 of 5: homoserine dehydrogenase (EC 1.1.1.3). Genes: AN216_01850 (A0A1E7KPI1)
  L-homoserine + NAD(+) = L-aspartate 4-semialdehyde + NADH + H(+) [RHEA:15757]
  L-homoserine + NADP(+) = L-aspartate 4-semialdehyde + NADPH + H(+) [RHEA:15761]
Step 4 of 5: homoserine kinase (EC 2.7.1.39). Genes: thrB (AN216_01840, A0A1E7KP79)
  L-homoserine + ATP = O-phospho-L-homoserine + ADP + H(+) [RHEA:13985]
Step 5 of 5: threonine synthase (EC 4.2.3.1). Genes: AN216_01845 (A0A1E7KPL8)
  O-phospho-L-homoserine + H2O = L-threonine + phosphate [RHEA:10840]

Pathway: L-threonine biosynthesis (amino-acid biosynthesis) in Streptomyces oceani.
